Path2Models BMID000000141329: Pentose and glucuronate interconversions
Organism: Nectria haematococca (strain 77-13-4 / ATCC MYA-4622 / FGSC 9596 / MPVI)
11 reactions and 13 genes.
The model assigns no subsystems; reactions are grouped by the KEGG pathway of their KEGG reaction, so a group may be only a fragment of its pathway. Arrows are two-way because the pipeline did not curate directions.

reaction | equation | compartment | EC | gene rule | PMID
MNXR4653_i: D-Ribulose-5-phosphate 3-epimerase | D-xylulose 5-phosphate(2-) ⇌ D-ribulose 5-phosphate(2-) | intracellular | 5.1.3.1 | NECHADRAFT_74815 | -
MNXR59258_i: beta-D-glucuronoside glucuronosohydrolase | acceptor beta-D-glucuronoside + H2O ⇌ D-glucopyranuronate + a primary alcohol | intracellular | 3.2.1.31 | NECHADRAFT_106289 | -
MNXR35620_i: ATP:D-xylulose 5-phosphotransferase | H(+) + D-xylulose 5-phosphate(2-) + ADP ⇌ ATP + D-Xylulose | intracellular | 2.7.1.17 | NECHADRAFT_62839 | -
MNXR37123_i: UTP:alpha-D-glucose-1-phosphate uridylyltransferase | H(+) + diphosphate(3-) + UDP-D-glucose(2-) ⇌ H(+) + UTP (3-) + alpha-D-glucose 1-phosphate(2-) | intracellular | 2.7.7.9 | NECHADRAFT_65653 | -
MNXR60408_i: R07413 | H2O + alpha-D,alpha-D-digalacturonate ⇌ 2 alpha-D-galacturonate | intracellular | 3.2.1.67 | NECHADRAFT_48173 | -
MNXR59302_i: Poly(1,4-alpha-D-galacturonate) galacturonohydrolase | H2O + Pectate ⇌ alpha-D-galacturonate + Pectate | intracellular | 3.2.1.15, 3.2.1.67 | NECHADRAFT_48173 | -
MNXR35715_i: Pectin pectylhydrolase | H2O + a pectin ⇌ methanol + Pectate | intracellular | 3.1.1.11 | NECHADRAFT_106465 or NECHADRAFT_52485 | -
MNXR35714_i: (1->4)-alpha-D-galacturonan reducing-end-disaccharide-lyase | 4-(4-deoxy-alpha-D-gluc-4-enuronosyl)-D-galacturonate + Pectate ⇌ Pectate | intracellular | 4.2.2.2, 4.2.2.9 | NECHADRAFT_34871 or NECHADRAFT_58553 | -
MNXR5727_i: 2,5-dioxopentanoate:NADP+ 5-oxidoreductase | H2O + NADP(+) + 2,5-dioxopentanoate ⇌ 2 H(+) + 2-oxoglutarate + NADPH | intracellular | 1.2.1.-, 1.2.1.26, 1.2.1.3 | NECHADRAFT_65782 | -
MNXR24865_i: UDP-glucose:NAD+ 6-oxidoreductase | H2O + UDP-D-glucose(2-) + 2 NAD(+) ⇌ 3 H(+) + 2 NADH(2-) + UDP-alpha-D-glucuronate(3-) | intracellular | 1.1.1.22 | NECHADRAFT_104686 | -
MNXR6834_i: 2-Dehydro-3-deoxy-D-gluconate:NAD+ 5-oxidoreductase | H(+) + NADH(2-) + 3-deoxy-D-glycero-hexo-2,5-diulosonate ⇌ 2-dehydro-3-deoxy-D-gluconate + NAD(+) | intracellular | 1.1.1.125, 1.1.1.127 | NECHADRAFT_103884 or NECHADRAFT_52364 | -